Organism: Thermomonospora curvata DSM 43183, genome GCF_000024385.1 (Actinomycetota); 8 of 11 orthologous groups of one pathway present.

- ThiC, 4-amino-2-methyl-5-hydroxymethylpyrimidine (HMP) synthase ThiC (COG0422; EC 4.1.99.17): TCUR_RS12075 (WP_012852787.1, 578 aa)
- ThiD, Hydroxymethylpyrimidine/phosphomethylpyrimidine kinase (COG0351; EC 2.7.1.49;EC 2.7.4.7): TCUR_RS16950 (WP_012853763.1, 268 aa)
- ThiS, Sulfur carrier protein ThiS (COG2104): TCUR_RS14960 (WP_012853360.1, 66 aa)
- ThiE, Thiamine monophosphate synthase (COG0352; EC 2.5.1.3): TCUR_RS14940 (WP_041439809.1, 221 aa)
- ThiI, Adenylyl- and sulfurtransferase ThiI (COG0301; EC 2.8.1.4): TCUR_RS15000 (WP_012853368.1, 414 aa)
- ThiG, Thiazole synthase ThiGH, ThiG subunit (COG2022; EC 2.8.1.10): TCUR_RS14965 (WP_012853361.1, 272 aa)
- ThiH, 2-iminoacetate synthase ThiH (COG1060; EC 4.1.99.19): TCUR_RS20015 (WP_012854388.1, 859 aa)
- ThiL, Thiamine monophosphate kinase (COG0611; EC 2.7.4.16): TCUR_RS02025 (WP_217265440.1, 335 aa), TCUR_RS16960 (WP_012853765.1, 315 aa)
Not found in this genome: ThiM (COG2145), ThiN (COG1564), ThiR (COG1992)

Pathway or system: Thiamine biosynthesis.
